Pentose phosphate pathway in Sulfurimicrobium lacus

Class: Carbohydrate degradation. Proteins placed by automatic annotation (unreviewed entries).

Sub-pathway: D-ribose 5-phosphate from D-ribulose 5-phosphate (non-oxidative stage)
Step 1 of 1: ribose-5-phosphate isomerase (EC 5.3.1.6). Genes: rpiA (SKTS_34490, A0A6F8VFG5)
  aldehydo-D-ribose 5-phosphate = D-ribulose 5-phosphate [RHEA:14657]

Sub-pathway: D-glyceraldehyde 3-phosphate and beta-D-fructose 6-phosphate from D-ribose 5-phosphate and D-xylulose 5-phosphate (non-oxidative stage)
Step 2 of 3: transaldolase (EC 2.2.1.2). Genes: tal (SKTS_16270, A0A6F8VC73)
  D-sedoheptulose 7-phosphate + D-glyceraldehyde 3-phosphate = D-erythrose 4-phosphate + beta-D-fructose 6-phosphate [RHEA:17053]

Sub-pathway: D-ribulose 5-phosphate from D-glucose 6-phosphate (oxidative stage)
Step 1 of 3: glucose-6-phosphate dehydrogenase (NADP(+)) (EC 1.1.1.49); glucose-6-phosphate dehydrogenase [NAD(P)(+)] (EC 1.1.1.363). Genes: zwf (SKTS_18830, A0A6F8VD13)
  D-glucose 6-phosphate + NADP(+) = 6-phospho-D-glucono-1,5-lactone + NADPH + H(+) [RHEA:15841]
Step 2 of 3: 6-phosphogluconolactonase (EC 3.1.1.31). Genes: nagB (SKTS_26160, A0A6F8VEG1)
  6-phospho-D-glucono-1,5-lactone + H2O = 6-phospho-D-gluconate + H(+) [RHEA:12556]

Not placed at a step:
Other members. Genes: SKTS_18820 (A0A6F8VDA3)
